One subsystem of Lelliottia_amnigena_S10_bc10_testmultiplegenomes (TheMEMOLab/SalmonMicrobialGenomeAtlas_SMGA), a genome-scale metabolic model of Lelliottia amnigena: 13 reactions and 18 genes.

- D-Fructose 1-phosphate ⇌ Dihydroxyacetone phosphate + D-Glyceraldehyde in the cytosol. D-Fructose 1-Phosphate D-Glyceraldehyde-3-Phosphate-Lyase (EC 4.1.2.13), encoded by Lelliottia_amnigena_S10_bc10__testmultiplegenomes.RAST.CDS.1864.
- L-Rhamnulose 1-phosphate ⇌ Dihydroxyacetone phosphate + (S)-lactaldehyde in the cytosol. Rhamnulose-1-phosphate aldolase (EC 4.1.2.19), encoded by Lelliottia_amnigena_S10_bc10__testmultiplegenomes.RAST.CDS.2738 or Lelliottia_amnigena_S10_bc10__testmultiplegenomes.RAST.CDS.2737.
- D-Mannitol 1-phosphate + Nicotinamide adenine dinucleotide ⇌ D-Fructose 6-phosphate + proton + Nicotinamide adenine dinucleotide - reduced in the cytosol. mannitol-1-phosphate 5-dehydrogenase (EC 1.1.1.17), encoded by Lelliottia_amnigena_S10_bc10__testmultiplegenomes.RAST.CDS.3017 or Lelliottia_amnigena_S10_bc10__testmultiplegenomes.RAST.CDS.3016.
- D-Mannose 6-phosphate ⇌ D-Fructose 6-phosphate in the cytosol. Mannose-6-Phosphate Isomerase (EC 5.3.1.8), encoded by Lelliottia_amnigena_S10_bc10__testmultiplegenomes.RAST.CDS.5026.
- GDP + proton + D-Mannose 1-phosphate → GDP-alpha-D-mannose(2-) + hydrogenphosphate in the cytosol. Mannose-1-Phosphate Guanylyltransferase (GDP) (EC 2.7.7.22), encoded by Lelliottia_amnigena_S10_bc10__testmultiplegenomes.RAST.CDS.918.
- GDP-alpha-D-mannose(2-) → GDP-4-dehydro-6-deoxy-alpha-D-mannose(2-) + Water in the cytosol. GDP-D-Mannose Dehydratase (EC 4.2.1.47), encoded by Lelliottia_amnigena_S10_bc10__testmultiplegenomes.RAST.CDS.922.
- GDP-4-dehydro-6-deoxy-alpha-D-mannose(2-) + proton + Nicotinamide adenine dinucleotide phosphate - reduced → GDP-L-fucose(2-) + Nicotinamide adenine dinucleotide phosphate in the cytosol. GDP-L-Fucose Synthase (EC 1.1.1.271), encoded by Lelliottia_amnigena_S10_bc10__testmultiplegenomes.RAST.CDS.921.
- Water + mannotriose (beta-1,4) ⇌ D-Galactose + Melibiose in the cytosol. Alpha-galactosidase (EC 3.2.1.22), encoded by Lelliottia_amnigena_S10_bc10__testmultiplegenomes.RAST.CDS.2747.
- D-Mannose 1-phosphate ⇌ D-Mannose 6-phosphate in the cytosol. Phosphomannomutase (EC 5.4.2.8), encoded by Lelliottia_amnigena_S10_bc10__testmultiplegenomes.RAST.CDS.917.
- L-Rhamnose ⇌ L-Rhamnulose in the cytosol. L-rhamnose isomerase (EC 5.3.1.14), encoded by Lelliottia_amnigena_S10_bc10__testmultiplegenomes.RAST.CDS.2736.
- ATP + L-Rhamnulose → ADP + proton + L-Rhamnulose 1-phosphate in the cytosol. rhamnulokinase (EC 2.7.1.5), encoded by Lelliottia_amnigena_S10_bc10__testmultiplegenomes.RAST.CDS.2735.
- D-glucose ⇌ D-Fructose in the cytosol. xylose isomerase (EC 5.3.1.5), encoded by Lelliottia_amnigena_S10_bc10__testmultiplegenomes.RAST.CDS.3045 or Lelliottia_amnigena_S10_bc10__testmultiplegenomes.RAST.CDS.3044.
- ATP + D-Fructose → ADP + D-Fructose 6-phosphate + proton in the cytosol. Hexokinase (D-Fructose:ATP) (EC 2.7.1.1, 2.7.1.4), encoded by Lelliottia_amnigena_S10_bc10__testmultiplegenomes.RAST.CDS.35 or Lelliottia_amnigena_S10_bc10__testmultiplegenomes.RAST.CDS.34 or Lelliottia_amnigena_S10_bc10__testmultiplegenomes.RAST.CDS.5450.

Subsystem: Fructose and mannose metabolism